MapMan bin: Coenzyme metabolism > prenylquinone biosynthesis > ubiquinone biosynthesis > hydroxylase (COQ6)
Species: Setaria viridis
Database: MapMan bin assignment (PLAZA 5.0)
Identifier: 7.8.3.4
Parent bin: Coenzyme metabolism > prenylquinone biosynthesis > ubiquinone biosynthesis

Genes assigned to this bin (1):
- LOC117837527 (uncharacterized LOC117837527)
